Organism: Thomasclavelia cocleata. Proteins placed by automatic annotation (unreviewed entries).

Sub-pathway: spermidine from putrescine
Step 1 of 1: spermidine synthase (EC 2.5.1.16). Genes: speE (SAMN04489758_1175, A0A1I0F6Q3)
  S-adenosyl 3-(methylsulfanyl)propylamine + putrescine = S-methyl-5'-thioadenosine + spermidine + H(+) [RHEA:12721]

Pathway: spermidine biosynthesis (amine and polyamine biosynthesis) in Thomasclavelia cocleata.
